L-lysine degradation via saccharopine pathway in Poseidonocella sedimentorum

Class: Amino-acid degradation. Proteins placed by automatic annotation (unreviewed entries).

Sub-pathway: glutaryl-CoA from L-lysine
Step 6 of 6: dihydrolipoyllysine-residue succinyltransferase (EC 2.3.1.61). Genes: SAMN04515673_102496 (A0A1I6DA42)
  N(6)-[(R)-dihydrolipoyl]-L-lysyl-[protein] + succinyl-CoA = N(6)-[(R)-S(8)-succinyldihydrolipoyl]-L-lysyl-[protein] + CoA [RHEA:15213]
